CTP biosynthesis via de novo pathway in Stutzerimonas degradans

Class: Pyrimidine metabolism. Proteins placed by automatic annotation (unreviewed entries).

Sub-pathway: UDP from UMP (UMPK route)
Step 1 of 1: UMP kinase (EC 2.7.4.22). Genes: pyrH (CXK95_17215, A0A1S8ETQ7)
  UMP + ATP = UDP + ADP [RHEA:24400]

Sub-pathway: CTP from UDP
Step 2 of 2: CTP synthase (glutamine hydrolyzing) (EC 6.3.4.2). Genes: pyrG (CXK95_17295, A0A8E2U3N8)
  UTP + L-glutamine + ATP + H2O = CTP + L-glutamate + ADP + phosphate + 2 H(+) [RHEA:26426]
  UTP + NH4(+) + ATP = CTP + ADP + phosphate + 2 H(+) [RHEA:16597]
  L-glutamine + H2O = L-glutamate + NH4(+) [RHEA:15889]
